APOBEC3A: predicted functional interactions
Reactome functional interaction network. Organism: Homo sapiens.

- APOBEC3A has a predicted functional interaction (classifier score) with APOBEC3B (0.90).